A KEGG organism pathway
Organism: Acidocella sp. MX-AZ03 (Prokaryotes > Bacteria > Alphaproteobacteria > Acidocella)
Genes are placed on KEGG's reference pathway by orthology. The organism may not use every step.

Reaction sequence 1 (genes listed for only part of it)
1. Nitrate => Nitrite. Reaction R00791 or R00794 or R00796 or R00798. No gene is listed for this step.
2. Nitrite => Ammonia. Ammonia + 3 NAD+ + 2 H2O <=> Nitrite + 3 NADH + 3 H+ (R00787, EC 1.7.1.4). Catalysed by nitrite reductase [NAD(P)H] small subunit: nirD (GT370_19650); nitrite reductase [NAD(P)H] large subunit: nirB (GT370_19645). Alternatively: Ammonia + 3 NADP+ + 2 H2O <=> Nitrite + 3 NADPH + 3 H+ (R00789, EC 1.7.1.4). Catalysed by nitrite reductase [NAD(P)H] small subunit: nirD; nitrite reductase [NAD(P)H] large subunit: nirB.

Further reactions
* Ammonia => L-Glutamine. ATP + L-Glutamate + Ammonia <=> ADP + Orthophosphate + L-Glutamine (R00253, EC 6.3.1.2). Catalysed by glutamine synthetase: GT370_07620, GT370_16210, glnA (GT370_16745).
* L-Glutamate <=> Ammonia. L-Glutamate + NAD+ + H2O <=> 2-Oxoglutarate + Ammonia + NADH + H+ (R00243, EC 1.4.1.3). Catalysed by glutamate dehydrogenase (NAD(P)+): GT370_16060.
* L-Glutamate <=> Ammonia. L-Glutamate + NADP+ + H2O <=> 2-Oxoglutarate + Ammonia + NADPH + H+ (R00248, EC 1.4.1.3). Catalysed by glutamate dehydrogenase (NAD(P)+): GT370_16060.
* CO2 => HCO3-. HCO3- + H+ <=> CO2 + H2O (R10092, EC 4.2.1.1). Catalysed by carbonic anhydrase: GT370_03800.
* Hydroxylamine => Ammonia. Ammonia + NAD+ + H2O <=> Hydroxylamine + NADH + H+ (R00143, EC 1.7.99.1). Catalysed by hydroxylamine reductase: hcp (GT370_00700).
* Nitrile => Ammonia. Nitrile + 2 H2O <=> Carboxylate + Ammonia (R00540, EC 3.5.5.1). Catalysed by nitrilase: GT370_18750.

Other genes on the map
* GT370_19640: MFS transporter [K02575]

This pathway is Nitrogen metabolism - Acidocella sp. MX-AZ03.
KEGG pathway acim00910
Class: Metabolism > Energy metabolism

The biological process of the nitrogen cycle is a complex interplay among different microorganisms catalyzing different reactions, where nitrogen is found in various oxidation states ranging from +5 in nitrate to -3 in ammonia. The core nitrogen cycle involves four reduction pathways and two oxidation pathways. Nitrogen fixation is the process of reducing atmospheric molecular nitrogen to ammonia, a biologically useful reduced form incorporated into amino acids and other vital compounds. The ability of fixing atmospheric nitrogen by the nitrogenase enzyme complex is present in restricted prokaryotes (diazotrophs). The other reduction pathways are assimilatory nitrate reduction and dissimilatory nitrate reduction both for conversion to ammonia, and denitrification. Denitrification is a respiration in which nitrate or nitrite is reduced as a terminal electron acceptor under low oxygen or anoxic conditions, producing gaseous nitrogen compounds (N2, NO and N2O) to the atmosphere. The two oxidation pathways are nitrification and anaerobic ammonium oxidation (anammox). Nitrification is the oxidation of ammonia (NH3) with oxygen into nitrite followed by the oxidation of nitrite into nitrate. The first step is performed by ammonia-oxidizing microorganisms (e.g., Nitrosomonas and Nitrosococcus) and the second step by nitrite-oxidizing microorganisms (e.g., Nitrobacter). Anammox is a biochemical process of oxidizing ammonium (NH4+) into dinitrogen gas (N2) using nitrite as an electron acceptor. It occurs in the anammoxosome, a membrane bound compartment inside the cytoplasm, of anammox bacteria (e.g., Planctomycetes).
